Valine, leucine and isoleucine degradation - Arcobacter cloacae
KEGG pathway aclo00280
Organism: Arcobacter cloacae (Prokaryotes > Bacteria > Campylobacterota > Arcobacter)
Genes are placed on KEGG's reference pathway by orthology. The organism may not use every step.
Class: Metabolism > Amino acid metabolism

[Reactions]
L-Leucine <=> 4-Methyl-2-oxopentanoate. L-Leucine + 2-Oxoglutarate <=> 4-Methyl-2-oxopentanoate + L-Glutamate (R01090, EC 2.6.1.42). Catalysed by branched-chain amino acid aminotransferase: ilvE (ACLO_0129).
2-Methylbut-2-enoyl-CoA => (2S,3S)-3-Hydroxy-2-methylbutanoyl-CoA. (2S,3S)-3-Hydroxy-2-methylbutanoyl-CoA <=> 2-Methylbut-2-enoyl-CoA + H2O (R04204, EC 4.2.1.17). Catalysed by 3-hydroxyacyl-CoA dehydrogenase / enoyl-CoA hydratase / 3-hydroxybutyryl-CoA epimerase: fadJ (ACLO_1634).
(2S,3S)-3-Hydroxy-2-methylbutanoyl-CoA <=> 2-Methylacetoacetyl-CoA. (2S,3S)-3-Hydroxy-2-methylbutanoyl-CoA + NAD+ <=> 2-Methylacetoacetyl-CoA + NADH + H+ (R04203, EC 1.1.1.35). Catalysed by 3-hydroxyacyl-CoA dehydrogenase / enoyl-CoA hydratase / 3-hydroxybutyryl-CoA epimerase: fadJ.
2-Methylacetoacetyl-CoA => Propanoyl-CoA + Acetyl-CoA. Propanoyl-CoA + Acetyl-CoA <=> CoA + 2-Methylacetoacetyl-CoA (R00927, EC 2.3.1.16). Catalysed by acetyl-CoA acyltransferase: fadI (ACLO_1633).
Acetyl-CoA <=> Acetoacetyl-CoA. 2 Acetyl-CoA <=> CoA + Acetoacetyl-CoA (R00238, EC 2.3.1.16, 2.3.1.9). Catalysed by acetyl-CoA C-acetyltransferase: fadI.
2-Methylprop-2-enoyl-CoA => (S)-3-Hydroxyisobutyryl-CoA. 2-Methylprop-2-enoyl-CoA + H2O <=> (S)-3-Hydroxyisobutyryl-CoA (R04224, EC 4.2.1.17). Catalysed by 3-hydroxyacyl-CoA dehydrogenase / enoyl-CoA hydratase / 3-hydroxybutyryl-CoA epimerase: fadJ.
(S)-3-Hydroxyisobutyrate <=> (S)-Methylmalonate semialdehyde. (S)-3-Hydroxyisobutyrate + NAD+ <=> (S)-Methylmalonate semialdehyde + NADH + H+ (R05066, EC 1.1.1.31). Catalysed by 3-hydroxyisobutyrate dehydrogenase: ACLO_0305.
3-Methylcrotonyl-CoA <=> 3-Hydroxyisovaleryl-CoA. 3-Hydroxyisovaleryl-CoA <=> 3-Methylcrotonyl-CoA + H2O (R04137, EC 4.2.1.17). Catalysed by 3-hydroxyacyl-CoA dehydrogenase / enoyl-CoA hydratase / 3-hydroxybutyryl-CoA epimerase: fadJ.
L-Valine <=> 3-Methyl-2-oxobutanoic acid. L-Valine + 2-Oxoglutarate <=> 3-Methyl-2-oxobutanoic acid + L-Glutamate (R01214, EC 2.6.1.42). Catalysed by branched-chain amino acid aminotransferase: ilvE.
L-Isoleucine <=> (S)-3-Methyl-2-oxopentanoic acid. L-Isoleucine + 2-Oxoglutarate <=> (S)-3-Methyl-2-oxopentanoic acid + L-Glutamate (R02199, EC 2.6.1.42). Catalysed by branched-chain amino acid aminotransferase: ilvE.
